Organism: Bifidobacterium choloepi. Proteins placed by automatic annotation (unreviewed entries).

Sub-pathway: dUMP from dCTP
Step 1 of 1: dCTP deaminase (dUMP-forming) (EC 3.5.4.30). Genes: dcd (F6S87_04940, A0A6I5NMI2)
  dCTP + 2 H2O = dUMP + NH4(+) + diphosphate [RHEA:19205]

Sub-pathway: dUMP from dCTP (dUTP route)
Step 2 of 2: dUTP diphosphatase (EC 3.6.1.23). Genes: dut (F6S87_06000, A0A6I5N3A5)
  dUTP + H2O = dUMP + diphosphate + H(+) [RHEA:10248]

Pathway: dUMP biosynthesis (pyrimidine metabolism) in Bifidobacterium choloepi.
